UDP-alpha-D-glucuronate biosynthesis in Crystallibacter crystallopoietes

Class: Nucleotide-sugar biosynthesis. Proteins placed by automatic annotation (unreviewed entries).

Sub-pathway: UDP-alpha-D-glucuronate from UDP-alpha-D-glucose
Step 1 of 1: UDP-glucose 6-dehydrogenase (EC 1.1.1.22). Genes: SAMN04489742_0290 (A0A1H0ZEE8)
  UDP-alpha-D-glucose + 2 NAD(+) + H2O = UDP-alpha-D-glucuronate + 2 NADH + 3 H(+) [RHEA:23596]
